S-adenosyl-L-methionine biosynthesis in Tianweitania sediminis

Class: Amino-acid biosynthesis. Proteins placed by automatic annotation (unreviewed entries).

Other members. Genes: metK (J5Y06_17890, A0A8J7R1L8)
